Glycerolipid metabolism in Erwinia persicina NBRC 102418
Subsystem of EMBL GEMs Erwinia persicina NBRC 102418, a genome-scale metabolic model of Erwinia persicina NBRC 102418. It holds 3 reactions and 6 genes.
The model file names no subsystems; reactions are grouped by the subsystem or pathway that their identifiers have in BiGG, VMH, KEGG or MetaCyc, so a group may be only a fragment of its pathway.

1. Alcohol dehydrogenase  glycerol  NADP, EC 1.1.1.72
   D-Glyceraldehyde + H+ + Nicotinamide adenine dinucleotide phosphate - reduced -> Glycerol + Nicotinamide adenine dinucleotide phosphate  (cytosol)
   Genes: WP_062742840.1 or K6L24_RS21115 [WP_062746962_1]

2. Dihydroxyacetone kinase, EC 2.7.1.29
   ATP + Dihydroxyacetone -> ADP + Dihydroxyacetone phosphate + H+  (cytosol)
   Genes: K6L24_RS05800 [WP_062744866_1] or WP_062748070.1

3. D-Glyceraldehyde dehydrogenase, EC 1.2.1.3
   D-Glyceraldehyde + H2O + Nicotinamide adenine dinucleotide -> (R)-Glycerate + 2 H+ + Nicotinamide adenine dinucleotide - reduced  (cytosol)
   Genes: WP_062742689.1 or K6L24_RS04865 [WP_062744550_1]